MapMan bin: Photosynthesis > photophosphorylation > photosystem II > assembly > HCF244-OHP assembly factor complex
Species: Zoysia japonica ssp. nagirizaki
Database: MapMan bin assignment (PLAZA 5.0)
Identifier: 1.1.1.3.7
Parent bin: Photosynthesis > photophosphorylation > photosystem II > assembly
Child terms with annotated genes: Photosynthesis > photophosphorylation > photosystem II > assembly > HCF244-OHP assembly factor complex > scaffold component HCF244 (2); Photosynthesis > photophosphorylation > photosystem II > assembly > HCF244-OHP assembly factor complex > component OHP1 (1); Photosynthesis > photophosphorylation > photosystem II > assembly > HCF244-OHP assembly factor complex > component OHP2 (2)

Photosynthesis > photophosphorylation > photosystem II > assembly > HCF244-OHP assembly factor complex > scaffold component HCF244 (2):
Zjn_sc00015.1.g07650.1.am.mkhc, Zjn_sc00078.1.g02950.1.sm.mkhc

Photosynthesis > photophosphorylation > photosystem II > assembly > HCF244-OHP assembly factor complex > component OHP1 (1):
Zjn_sc00024.1.g02490.1.sm.mkhc

Photosynthesis > photophosphorylation > photosystem II > assembly > HCF244-OHP assembly factor complex > component OHP2 (2):
- Zjn_sc00037.1.g01370.1.sm.mkhc
- Zjn_sc00036.1.g03330.1.am.mk
